One subsystem of AGORA2 Geobacillus stearothermophilus ATCC 7953, a genome-scale metabolic model of Geobacillus stearothermophilus ATCC 7953, version 2.01: 33 reactions and 41 genes.
Reactions are grouped by the subsystem they have in other AGORA2 strains.

1. 6-phospho-beta-glucosidase, EC 3.2.1.86
   Water + Salicin 6-phosphate → 2-(Hydroxymethyl)phenol + D-Glucose 6-phosphate  (cytoplasm)
   Genes: g.241233.CDS.2736

2. alpha-D-Glucose 6-phosphate ketol-isomerase, EC 5.3.1.9
   D-Glucose 6-phosphate ⇌ beta-D-glucose 6-phosphate  (cytoplasm)
   Genes: g.241233.CDS.2115

3. beta-D-Glucose 6-phosphate ketol-isomerase, EC 5.3.1.9
   beta-D-glucose 6-phosphate ⇌ D-Fructose 6-phosphate  (cytoplasm)
   Genes: g.241233.CDS.2115

4. Phosphofructokinase, EC 2.7.1.11
   ATP + D-Fructose 6-phosphate → ADP + D-Fructose 1,6-bisphosphate + proton  (cytoplasm)
   Genes: g.241233.CDS.343

5. Fructose-Bisphosphate Aldolase, EC 4.1.2.13
   D-Fructose 1,6-bisphosphate ⇌ Dihydroxyacetone phosphate + Glyceraldehyde 3-phosphate  (cytoplasm)
   Genes: g.241233.CDS.3001

6. Triose-Phosphate Isomerase, EC 5.3.1.1
   Dihydroxyacetone phosphate ⇌ Glyceraldehyde 3-phosphate  (cytoplasm)
   Genes: g.241233.CDS.1306

7. Glyceraldehyde-3-Phosphate Dehydrogenase, EC 1.2.1.12, 1.2.1.59
   Glyceraldehyde 3-phosphate + Nicotinamide adenine dinucleotide + hydrogenphosphate ⇌ 3-Phospho-D-glyceroyl phosphate + proton + Nicotinamide adenine dinucleotide - reduced  (cytoplasm)
   Genes: g.241233.CDS.1609

8. Acylphosphatase, EC 3.6.1.7
   3-Phospho-D-glyceroyl phosphate + Water → 3-Phospho-D-glycerate + proton + hydrogenphosphate  (cytoplasm)
   Genes: g.241233.CDS.325

9. Phosphoglycerate Kinase, EC 2.7.2.3
   3-Phospho-D-glycerate + ATP ⇌ 3-Phospho-D-glyceroyl phosphate + ADP  (cytoplasm)
   Genes: g.241233.CDS.1532 or g.241233.CDS.2054

10. Diphosphoglyceromutase, EC 5.4.2.4
   3-Phospho-D-glyceroyl phosphate ⇌ 2,3-bisphosphonato-D-glycerate(5-) + proton  (cytoplasm)
   Genes: g.241233.CDS.596

11. D-Glyceraldehyde-3-phosphate:NADP+ oxidoreductase(phosphorylating), EC 1.2.1.13, 1.2.1.59
   Glyceraldehyde 3-phosphate + Nicotinamide adenine dinucleotide phosphate + hydrogenphosphate ⇌ 3-Phospho-D-glyceroyl phosphate + proton + Nicotinamide adenine dinucleotide phosphate - reduced  (cytoplasm)
   Genes: g.241233.CDS.862 or g.241233.CDS.404 or g.241233.CDS.617

12. Phosphoglycerate Mutase, EC 5.4.2.1, 5.4.2.11, 5.4.2.12
   D-Glycerate 2-phosphate ⇌ 3-Phospho-D-glycerate  (cytoplasm)
   Genes: g.241233.CDS.2439 or g.241233.CDS.1192

13. Fructose-Bisphosphatase, EC 3.1.3.11
   D-Fructose 1,6-bisphosphate + Water → D-Fructose 6-phosphate + hydrogenphosphate  (cytoplasm)
   Genes: g.241233.CDS.2927 or g.241233.CDS.798 or g.241233.CDS.178

14. Glucose-6-Phosphate Isomerase, EC 5.3.1.9
   D-Glucose 6-phosphate ⇌ D-Fructose 6-phosphate  (cytoplasm)
   Genes: g.241233.CDS.2115

15. Phosphoglucomutase, EC 5.4.2.2, 5.4.2.5, 5.4.2.8
   D-Glucose 1-phosphate ⇌ D-Glucose 6-phosphate  (cytoplasm)

16. Salicin 6 phosphate glucohydrolase, EC 3.2.1.86
   Water + Salicin 6-phosphate → 2-(Hydroxymethyl)phenol + beta-D-glucose 6-phosphate  (cytoplasm)
   Genes: g.241233.CDS.2736 or g.241233.CDS.2736

17. Arbutin 6-phosphate glucohydrolase, EC 3.2.1.86
   Arbutin 6-phosphate + Water → D-Glucose 6-phosphate + Hydroquinone  (cytoplasm)
   Genes: g.241233.CDS.2736

18. Arbutin 6-phosphate glucohydrolase, EC 3.2.1.86
   Arbutin 6-phosphate + Water → beta-D-glucose 6-phosphate + Hydroquinone  (cytoplasm)
   Genes: g.241233.CDS.2736 or g.241233.CDS.2736

19. alcohol dehydrogenase (ethanol), EC 1.1.1.1, 1.1.1.71
   Ethanol + Nicotinamide adenine dinucleotide ⇌ Acetaldehyde + proton + Nicotinamide adenine dinucleotide - reduced  (cytoplasm)
   Genes: g.241233.CDS.2717 or g.241233.CDS.1021 or g.241233.CDS.1992 or g.241233.CDS.2901 or g.241233.CDS.32 or g.241233.CDS.2737 or g.241233.CDS.2737 or g.241233.CDS.32 or g.241233.CDS.2717 or g.241233.CDS.1992 or g.241233.CDS.2901 or g.241233.CDS.1021

20. Aldehyde Dehydrogenase (Acetaldehyde, NAD), EC 1.2.1.3, 1.2.1.5
   Acetaldehyde + Water + Nicotinamide adenine dinucleotide → Acetate + 2 proton + Nicotinamide adenine dinucleotide - reduced  (cytoplasm)
   Genes: g.241233.CDS.2333 or g.241233.CDS.754

21. aldehyde dehydrogenase D glyceraldehyde NAD
   D-Glyceraldehyde + Water + Nicotinamide adenine dinucleotide → D-glycerate + 2 proton + Nicotinamide adenine dinucleotide - reduced  (cytoplasm)
   Genes: g.241233.CDS.2333 or g.241233.CDS.754

22. 6-phospho-beta-glucosidase, EC 3.2.1.86
   6-Phospho-beta-D-glucosyl-(1,4)-D-glucose + Water → D-Glucose 6-phosphate + D-glucose  (cytoplasm)
   Genes: g.241233.CDS.2736 or g.241233.CDS.2736

23. Hexokinase (D-Glucose:ATP), EC 2.7.1.1, 2.7.1.2
   ATP + D-glucose → ADP + D-Glucose 6-phosphate + proton  (cytoplasm)
   Genes: g.241233.CDS.954

24. Enolase, EC 4.2.1.11
   D-Glycerate 2-phosphate ⇌ Water + Phosphoenolpyruvate  (cytoplasm)
   Genes: g.241233.CDS.1042 or g.241233.CDS.1264

25. Pyruvate Kinase, EC 2.7.1.40
   ADP + proton + Phosphoenolpyruvate → ATP + Pyruvate  (cytoplasm)
   Genes: g.241233.CDS.1485 or g.241233.CDS.713

26. L-Lactate Dehydrogenase, EC 1.1.1.27
   L-lactate + Nicotinamide adenine dinucleotide ⇌ proton + Nicotinamide adenine dinucleotide - reduced + Pyruvate  (cytoplasm)
   Genes: g.241233.CDS.2646 or g.241233.CDS.2646

27. fructose-1-phosphate kinase, EC 2.7.1.56
   ATP + D-Fructose 1-phosphate → ADP + D-Fructose 1,6-bisphosphate + proton  (cytoplasm)
   Genes: (g.241233.CDS.2420 and unknown gene) or g.241233.CDS.460

28. glucose-1-phosphate adenylyltransferase, EC 2.7.7.27
   ATP + D-Glucose 1-phosphate + proton → ADP alpha-D-glucoside(2-) + Diphosphate  (cytoplasm)
   Genes: unknown gene and (g.241233.CDS.1289 or g.241233.CDS.1439 or g.241233.CDS.1598)

29. ATPD-glucose 6-phosphotransferase, EC 2.7.1.1
   ATP + beta D-glucose → ADP + beta-D-glucose 6-phosphate + proton  (cytoplasm)
   Genes: g.241233.CDS.954

30. pyruvate dehydrogenase (dihydrolipoamide) reversible, EC 2.3.1.12
   S-Acetyldihydrolipoamide + Coenzyme A ⇌ Acetyl-CoA + dihydrolipoamide  (cytoplasm)
   Genes: g.241233.CDS.2027

31. pyruvate dehydrogenase (dihydrolipoamide dehydrogenase), EC 1.8.1.4
   dihydrolipoamide + Nicotinamide adenine dinucleotide → proton + lipoamide + Nicotinamide adenine dinucleotide - reduced  (cytoplasm)
   Genes: g.241233.CDS.2509 or g.241233.CDS.2795

32. Phosphoenolpyruvate Carboxykinase (GTP), EC 4.1.1.32
   GTP + Oxaloacetate → Carbon dioxide + GDP + Phosphoenolpyruvate  (cytoplasm)
   Genes: g.241233.CDS.1051

33. Phosphofructokinase, EC 2.7.1.11
   ATP + D-Tagatose 6-phosphate → ADP + proton + D-Tagatose 1,6-biphosphate  (cytoplasm)
   Genes: (unknown gene and g.241233.CDS.2420) or g.241233.CDS.343 or g.241233.CDS.460

Genes: g.241233.CDS.2736, g.241233.CDS.325, g.241233.CDS.2717, g.241233.CDS.1021, g.241233.CDS.1992, g.241233.CDS.2901, g.241233.CDS.32, g.241233.CDS.2737, g.241233.CDS.2333, g.241233.CDS.754, g.241233.CDS.596, g.241233.CDS.1042, g.241233.CDS.1264, g.241233.CDS.3001, g.241233.CDS.2927, g.241233.CDS.798, g.241233.CDS.178, g.241233.CDS.2420, g.241233.CDS.460, g.241233.CDS.2115, g.241233.CDS.1609, g.241233.CDS.862, g.241233.CDS.404, g.241233.CDS.617, g.241233.CDS.1289, g.241233.CDS.1439, g.241233.CDS.1598, g.241233.CDS.954, g.241233.CDS.2646, g.241233.CDS.2027, g.241233.CDS.2509, g.241233.CDS.2795, g.241233.CDS.1051, g.241233.CDS.343, g.241233.CDS.1532, g.241233.CDS.2054, g.241233.CDS.2439, g.241233.CDS.1192, g.241233.CDS.1485, g.241233.CDS.713, g.241233.CDS.1306

Subsystem: Glycolysis/gluconeogenesis